Pyruvate metabolism - Massilia litorea
KEGG pathway mlir00620
Organism: Massilia litorea (Prokaryotes > Bacteria > Betaproteobacteria > Massilia)
Genes are placed on KEGG's reference pathway by orthology. The organism may not use every step.
Class: Metabolism > Carbohydrate metabolism

Pyruvate oxidation, pyruvate => acetyl-CoA (module M00307, complete in this genome)
1. Pyruvate + Thiamin diphosphate => 2-(alpha-Hydroxyethyl)thiamine diphosphate. Pyruvate + Thiamin diphosphate <=> 2-(alpha-Hydroxyethyl)thiamine diphosphate + CO2 (R00014, EC 1.2.4.1). Catalysed by pyruvate dehydrogenase E1 component: aceE (LPB04_10315).
2. 2-(alpha-Hydroxyethyl)thiamine diphosphate + Enzyme N6-(lipoyl)lysine <=> [Dihydrolipoyllysine-residue acetyltransferase] S-acetyldihydrolipoyllysine + Thiamin diphosphate (R03270, EC 1.2.4.1). Catalysed by pyruvate dehydrogenase E1 component: aceE.
3. [Dihydrolipoyllysine-residue acetyltransferase] S-acetyldihydrolipoyllysine <=> Acetyl-CoA + Enzyme N6-(dihydrolipoyl)lysine. Acetyl-CoA + Enzyme N6-(dihydrolipoyl)lysine <=> CoA + [Dihydrolipoyllysine-residue acetyltransferase] S-acetyldihydrolipoyllysine (R02569, EC 2.3.1.12). Catalysed by pyruvate dehydrogenase E2 component (dihydrolipoyllysine-residue acetyltransferase): aceF (LPB04_10320).
* Alternative to steps 1-3: Pyruvate => Acetyl-CoA. Pyruvate + CoA + NAD+ <=> Acetyl-CoA + CO2 + NADH + H+ (R00209, EC 1.2.1.104). Catalysed by pyruvate dehydrogenase E1 component: aceE; dihydrolipoyl dehydrogenase: LPB04_05110, lpdA (LPB04_10325), lpdA (LPB04_12650), lpdA (LPB04_17295); pyruvate dehydrogenase E2 component (dihydrolipoyllysine-residue acetyltransferase): aceF.
4. Enzyme N6-(dihydrolipoyl)lysine <=> Enzyme N6-(lipoyl)lysine. Enzyme N6-(dihydrolipoyl)lysine + NAD+ <=> Enzyme N6-(lipoyl)lysine + NADH + H+ (R07618, EC 1.8.1.4). Catalysed by dihydrolipoyl dehydrogenase: LPB04_05110, lpdA.

CAM (Crassulacean acid metabolism), dark (module M00168, complete in this genome)
1. Phosphoenolpyruvate + CO2 => Oxaloacetate. Orthophosphate + Oxaloacetate <=> H2O + Phosphoenolpyruvate + CO2 (R00345, EC 4.1.1.31). Catalysed by phosphoenolpyruvate carboxylase: ppc (LPB04_21020).
2. Oxaloacetate <=> (S)-Malate. (S)-Malate + NAD+ <=> Oxaloacetate + NADH + H+ (R00342, EC 1.1.1.37). Catalysed by malate dehydrogenase: LPB04_12525.

Further reactions
* (S)-Malate <=> Pyruvate + CO2. (S)-Malate + NADP+ <=> Pyruvate + CO2 + NADPH + H+ (R00216, EC 1.1.1.40). Catalysed by malate dehydrogenase (oxaloacetate-decarboxylating)(NADP+): LPB04_08305, LPB04_18540.
* Pyruvate <=> Phosphoenolpyruvate. ATP + Pyruvate + H2O <=> AMP + Phosphoenolpyruvate + Orthophosphate (R00199, EC 2.7.9.2). Catalysed by pyruvate, water dikinase: ppsA (LPB04_15930).
* Phosphoenolpyruvate => Pyruvate. ATP + Pyruvate <=> ADP + Phosphoenolpyruvate (R00200, EC 2.7.1.40). Catalysed by pyruvate kinase: pyk (LPB04_08165), pyk (LPB04_14575).
* Acetate <=> Acetyl adenylate. ATP + Acetate <=> Diphosphate + Acetyl adenylate (R00316, EC 6.2.1.1). Catalysed by acetyl-CoA synthetase: LPB04_14890, acs (LPB04_23205).
* Acetyl adenylate <=> Acetyl-CoA. Acetyl adenylate + CoA <=> AMP + Acetyl-CoA (R00236, EC 6.2.1.1). Catalysed by acetyl-CoA synthetase: LPB04_14890, acs.
* Acetyl-CoA => Acetoacetyl-CoA. 2 Acetyl-CoA <=> CoA + Acetoacetyl-CoA (R00238, EC 2.3.1.9). Catalysed by acetyl-CoA C-acetyltransferase: LPB04_05445, LPB04_06380.
* Acetyl-CoA => (S)-Malate. (S)-Malate + CoA <=> Acetyl-CoA + H2O + Glyoxylate (R00472, EC 2.3.3.9). Catalysed by malate synthase: LPB04_18950.
* Acetate <=> Acetyl-CoA. Succinyl-CoA + Acetate <=> Acetyl-CoA + Succinate (R10343, EC 2.8.3.18). Catalysed by succinyl-CoA:acetate CoA-transferase: LPB04_03045.
* Acetyl-CoA => Malonyl-CoA. ATP + Acetyl-CoA + HCO3- <=> ADP + Orthophosphate + Malonyl-CoA (R00742, EC 6.4.1.2). Catalysed by acetyl-CoA carboxylase, biotin carboxylase subunit: accC (LPB04_08980); acetyl-CoA carboxylase carboxyl transferase subunit alpha: LPB04_20305; acetyl-CoA carboxylase carboxyl transferase subunit beta: LPB04_12255; acetyl-CoA carboxylase biotin carboxyl carrier protein: LPB04_08985.
* Acetyl-CoA => alpha-Isopropylmalate. alpha-Isopropylmalate + CoA <=> Acetyl-CoA + 3-Methyl-2-oxobutanoic acid + H2O (R01213, EC 2.3.3.13). Catalysed by 2-isopropylmalate synthase: LPB04_13110, leuA (LPB04_17110).
* Phosphoenolpyruvate => Pyruvate. Nucleoside triphosphate + Pyruvate <=> NDP + Phosphoenolpyruvate (R02320, EC 2.7.1.40). Catalysed by pyruvate kinase: pyk.
* Oxaloacetate <=> Phosphoenolpyruvate. GTP + Oxaloacetate <=> GDP + Phosphoenolpyruvate + CO2 (R00431, EC 4.1.1.32). Catalysed by phosphoenolpyruvate carboxykinase (GTP): LPB04_04990.
* Oxaloacetate <=> Phosphoenolpyruvate. ITP + Oxaloacetate <=> IDP + Phosphoenolpyruvate + CO2 (R00726, EC 4.1.1.32). Catalysed by phosphoenolpyruvate carboxykinase (GTP): LPB04_04990.
* (S)-Malate <=> Fumarate. (S)-Malate <=> Fumarate + H2O (R01082, EC 4.2.1.2). Catalysed by fumarate hydratase, class I: LPB04_23215; fumarate hydratase, class II: fumC (LPB04_22645).
* Ethanol <=> Acetaldehyde. Ethanol + NADP+ <=> Acetaldehyde + NADPH + H+ (R00746, EC 1.1.1.2). Catalysed by alcohol dehydrogenase (NADP+): LPB04_14380.
* Acetaldehyde <=> Acetate. Acetaldehyde + NAD+ + H2O <=> Acetate + NADH + H+ (R00710, EC 1.2.1.3). Catalysed by aldehyde dehydrogenase (NAD+): LPB04_00815, LPB04_23690.
* Acetaldehyde <=> Acetate. Acetaldehyde + NADP+ + H2O <=> Acetate + NADPH + H+ (R00711, EC 1.2.1.-). Catalysed by aldehyde dehydrogenase: LPB04_04505.
* Ethanol <=> Acetaldehyde. Ethanol + NAD+ <=> Acetaldehyde + NADH + H+ (R00754, EC 1.1.1.1). Catalysed by S-(hydroxymethyl)glutathione dehydrogenase / alcohol dehydrogenase: LPB04_01960, LPB04_04585.
* (R)-S-Lactoylglutathione => (R)-Lactate. (R)-S-Lactoylglutathione + H2O <=> Glutathione + (R)-Lactate (R01736, EC 3.1.2.6). Catalysed by hydroxyacylglutathione hydrolase: gloB (LPB04_18945).
* (R)-Lactaldehyde <=> Methylglyoxal. (R)-Lactaldehyde + NAD+ <=> Methylglyoxal + NADH + H+ (R02527, EC 1.1.1.79). Catalysed by glyoxylate/hydroxypyruvate reductase: LPB04_05610, LPB04_23625.
* (R)-S-Lactoylglutathione <=> Methylglyoxal. (R)-S-Lactoylglutathione <=> Glutathione + Methylglyoxal (R02530, EC 4.4.1.5). Catalysed by lactoylglutathione lyase: gloA (LPB04_07840).

Other genes on the map
* lldD (LPB04_14190): FMN-dependent L-lactate dehydrogenase LldD [K29125; EC 1.1.5.15]
* LPB04_20145: alpha-hydroxy-acid oxidizing protein [K29125; EC 1.1.5.15]
* LPB04_01595: fumarylacetoacetate hydrolase family protein [K29029; EC 5.3.2.2]

Modules complete in this genome
* CAM (Crassulacean acid metabolism), dark (M00168)
* Pyruvate oxidation, pyruvate => acetyl-CoA (M00307)
